A KEGG organism pathway
Organism: Bacillus wiedmannii (Prokaryotes > Bacteria > Bacilli > Bacillus)
Projected from a reference pathway through KEGG orthologs, so not all of it need apply to this organism.

[Reaction sequence 1 (genes listed for only part of it)]
Step 1: Palmitoyl-CoA => trans-Hexadec-2-enoyl-CoA. Reaction R01279. No gene is listed for this step.
Step 2: trans-Hexadec-2-enoyl-CoA <=> (S)-3-Hydroxyhexadecanoyl-CoA. (S)-3-Hydroxyhexadecanoyl-CoA <=> trans-Hexadec-2-enoyl-CoA + H2O (R04738, EC 4.2.1.17). Catalysed by enoyl-CoA hydratase: CT694_24190.
Step 3: (S)-3-Hydroxyhexadecanoyl-CoA <=> 3-Oxopalmitoyl-CoA. (S)-3-Hydroxyhexadecanoyl-CoA + NAD+ <=> 3-Oxopalmitoyl-CoA + NADH + H+ (R04737, EC 1.1.1.35). Catalysed by 3-hydroxyacyl-CoA dehydrogenase: CT694_26785.
Step 4: 3-Oxopalmitoyl-CoA <=> Tetradecanoyl-CoA + Acetyl-CoA. Tetradecanoyl-CoA + Acetyl-CoA <=> CoA + 3-Oxopalmitoyl-CoA (R03991, EC 2.3.1.16). Catalysed by acetyl-CoA acyltransferase: CT694_26780.
Step 5: Tetradecanoyl-CoA => trans-Tetradec-2-enoyl-CoA. Reaction R03990. No gene is listed for this step.
Step 6: trans-Tetradec-2-enoyl-CoA <=> (S)-3-Hydroxytetradecanoyl-CoA. (S)-3-Hydroxytetradecanoyl-CoA <=> trans-Tetradec-2-enoyl-CoA + H2O (R04740, EC 4.2.1.17). Catalysed by enoyl-CoA hydratase: CT694_24190.
Step 7: (S)-3-Hydroxytetradecanoyl-CoA <=> 3-Oxotetradecanoyl-CoA. (S)-3-Hydroxytetradecanoyl-CoA + NAD+ <=> 3-Oxotetradecanoyl-CoA + NADH (R04739, EC 1.1.1.35). Catalysed by 3-hydroxyacyl-CoA dehydrogenase: CT694_26785.
Step 8: 3-Oxotetradecanoyl-CoA <=> Lauroyl-CoA + Acetyl-CoA. Lauroyl-CoA + Acetyl-CoA <=> CoA + 3-Oxotetradecanoyl-CoA (R03858, EC 2.3.1.16). Catalysed by acetyl-CoA acyltransferase: CT694_26780.
Step 9: Lauroyl-CoA => 2-trans-Dodecenoyl-CoA. Reaction R03857. No gene is listed for this step.
Step 10: 2-trans-Dodecenoyl-CoA <=> (S)-3-Hydroxydodecanoyl-CoA. (S)-3-Hydroxydodecanoyl-CoA <=> 2-trans-Dodecenoyl-CoA + H2O (R04170, EC 4.2.1.17). Catalysed by enoyl-CoA hydratase: CT694_24190.
Step 11: (S)-3-Hydroxydodecanoyl-CoA <=> 3-Oxododecanoyl-CoA. (S)-3-Hydroxydodecanoyl-CoA + NAD+ <=> 3-Oxododecanoyl-CoA + NADH + H+ (R04741, EC 1.1.1.35). Catalysed by 3-hydroxyacyl-CoA dehydrogenase: CT694_26785.
Step 12: 3-Oxododecanoyl-CoA <=> Decanoyl-CoA + Acetyl-CoA. Decanoyl-CoA + Acetyl-CoA <=> CoA + 3-Oxododecanoyl-CoA (R04742, EC 2.3.1.16). Catalysed by acetyl-CoA acyltransferase: CT694_26780.
Step 13: Decanoyl-CoA => trans-Dec-2-enoyl-CoA. Reaction R04754. No gene is listed for this step.
Step 14: trans-Dec-2-enoyl-CoA <=> (S)-Hydroxydecanoyl-CoA. (S)-Hydroxydecanoyl-CoA <=> trans-Dec-2-enoyl-CoA + H2O (R04744, EC 4.2.1.17). Catalysed by enoyl-CoA hydratase: CT694_24190.
Step 15: (S)-Hydroxydecanoyl-CoA <=> 3-Oxodecanoyl-CoA. (S)-Hydroxydecanoyl-CoA + NAD+ <=> 3-Oxodecanoyl-CoA + NADH + H+ (R04743, EC 1.1.1.35). Catalysed by 3-hydroxyacyl-CoA dehydrogenase: CT694_26785.
Step 16: 3-Oxodecanoyl-CoA <=> Octanoyl-CoA + Acetyl-CoA. Octanoyl-CoA + Acetyl-CoA <=> CoA + 3-Oxodecanoyl-CoA (R03778, EC 2.3.1.16). Catalysed by acetyl-CoA acyltransferase: CT694_26780.
Step 17: Octanoyl-CoA => trans-Oct-2-enoyl-CoA. Reaction R03777. No gene is listed for this step.
Step 18: trans-Oct-2-enoyl-CoA <=> (S)-3-Hydroxyoctanoyl-CoA. (S)-3-Hydroxyoctanoyl-CoA <=> trans-Oct-2-enoyl-CoA + H2O (R04746, EC 4.2.1.17). Catalysed by enoyl-CoA hydratase: CT694_24190.
Step 19: (S)-3-Hydroxyoctanoyl-CoA <=> 3-Oxooctanoyl-CoA. (S)-3-Hydroxyoctanoyl-CoA + NAD+ <=> 3-Oxooctanoyl-CoA + NADH + H+ (R04745, EC 1.1.1.35). Catalysed by 3-hydroxyacyl-CoA dehydrogenase: CT694_26785.
Step 20: 3-Oxooctanoyl-CoA <=> Hexanoyl-CoA + Acetyl-CoA. Hexanoyl-CoA + Acetyl-CoA <=> CoA + 3-Oxooctanoyl-CoA (R04747, EC 2.3.1.16). Catalysed by acetyl-CoA acyltransferase: CT694_26780.
Step 21: Hexanoyl-CoA => trans-Hex-2-enoyl-CoA. Hexanoyl-CoA + FAD <=> trans-Hex-2-enoyl-CoA + FADH2 (R04751, EC 1.3.8.1). Catalysed by butyryl-CoA dehydrogenase: CT694_28710.
Step 22: trans-Hex-2-enoyl-CoA <=> (S)-Hydroxyhexanoyl-CoA. Reaction R04749. No gene is listed for this step.
Step 23: (S)-Hydroxyhexanoyl-CoA <=> 3-Oxohexanoyl-CoA. (S)-Hydroxyhexanoyl-CoA + NAD+ <=> 3-Oxohexanoyl-CoA + NADH + H+ (R04748, EC 1.1.1.35). Catalysed by 3-hydroxyacyl-CoA dehydrogenase: CT694_26785.
Step 24: 3-Oxohexanoyl-CoA <=> Butanoyl-CoA + Acetyl-CoA. Acetyl-CoA + Butanoyl-CoA <=> CoA + 3-Oxohexanoyl-CoA (R01177, EC 2.3.1.16, 2.3.1.9). Catalysed by acetyl-CoA C-acetyltransferase: CT694_19280, CT694_21650, CT694_28725; acetyl-CoA acyltransferase: CT694_26780.
Step 25: Butanoyl-CoA => Crotonoyl-CoA. Butanoyl-CoA + FAD <=> FADH2 + Crotonoyl-CoA (R01175, EC 1.3.8.1). Catalysed by butyryl-CoA dehydrogenase: CT694_28710.
Step 26: Crotonoyl-CoA <=> (S)-3-Hydroxybutanoyl-CoA. (S)-3-Hydroxybutanoyl-CoA <=> Crotonoyl-CoA + H2O (R03026, EC 4.2.1.17). Catalysed by enoyl-CoA hydratase: CT694_24190.
Step 27: (S)-3-Hydroxybutanoyl-CoA <=> Acetoacetyl-CoA. (S)-3-Hydroxybutanoyl-CoA + NAD+ <=> Acetoacetyl-CoA + NADH + H+ (R01975, EC 1.1.1.35). Catalysed by 3-hydroxyacyl-CoA dehydrogenase: CT694_26785.
Step 28: Acetoacetyl-CoA <=> Acetyl-CoA. 2 Acetyl-CoA <=> CoA + Acetoacetyl-CoA (R00238, EC 2.3.1.16, 2.3.1.9). Catalysed by acetyl-CoA C-acetyltransferase: CT694_19280, CT694_21650, CT694_28725; acetyl-CoA acyltransferase: CT694_26780.

[Further reactions]
* Hexadecanoic acid <=> Palmitoyl-CoA. ATP + Hexadecanoic acid + CoA <=> AMP + Palmitoyl-CoA + Diphosphate (R01280, EC 6.2.1.3). Catalysed by long-chain-fatty-acid---CoA ligase: CT694_06025, CT694_24200.
* Primary alcohol <=> Aldehyde. Primary alcohol + NAD+ <=> Aldehyde + NADH + H+ (R00623, EC 1.1.1.1). Catalysed by S-(hydroxymethyl)glutathione dehydrogenase / alcohol dehydrogenase: CT694_16570; acetaldehyde dehydrogenase / alcohol dehydrogenase: CT694_23480, CT694_31910; alcohol dehydrogenase, propanol-preferring: CT694_12030.
* Aldehyde <=> Fatty acid. Aldehyde + NAD+ + H2O <=> Fatty acid + NADH + H+ (R00631, EC 1.2.1.3). Catalysed by aldehyde dehydrogenase (NAD+): CT694_06915, CT694_15090, CT694_18905.
* Fatty acid => alpha-Hydroxy fatty acid. [Reduced NADPH---hemoprotein reductase] + Fatty acid + Oxygen <=> alpha-Hydroxy fatty acid + [Oxidized NADPH---hemoprotein reductase] + H2O (R04121, EC 1.14.14.1). Catalysed by cytochrome P450 / NADPH-cytochrome P450 reductase: CT694_16980.

This pathway is Fatty acid degradation - Bacillus wiedmannii.
KEGG pathway bwd00071
Class: Metabolism > Lipid metabolism

[Modules complete in this genome]
* beta-Oxidation, acyl-CoA synthesis (M00086)
